Regulon: GSMUA_Achr9G20090_001 targets
Species: Musa acuminata
Database: PlantRegMap
Method: promoter scan with the factor's binding motif, no further support

Genes with the motif in their promoter (355):
GSMUA_Achr10G02650_001, GSMUA_Achr10G04640_001, GSMUA_Achr10G04970_001, GSMUA_Achr10G04980_001, GSMUA_Achr10G05420_001, GSMUA_Achr10G07610_001, GSMUA_Achr10G08110_001, GSMUA_Achr10G08830_001, GSMUA_Achr10G09570_001, GSMUA_Achr10G10330_001, GSMUA_Achr10G10800_001, GSMUA_Achr10G12650_001, GSMUA_Achr10G16310_001, GSMUA_Achr10G17830_001, GSMUA_Achr10G20370_001, GSMUA_Achr10G20540_001, GSMUA_Achr10G22730_001, GSMUA_Achr10G23280_001, GSMUA_Achr10G23380_001, GSMUA_Achr10G23600_001, GSMUA_Achr10G23630_001, GSMUA_Achr10G24410_001, GSMUA_Achr10G25290_001, GSMUA_Achr10G26870_001, GSMUA_Achr10G27140_001,
GSMUA_Achr10G27620_001, GSMUA_Achr10G29760_001, GSMUA_Achr11G01230_001, GSMUA_Achr11G01580_001, GSMUA_Achr11G02400_001, GSMUA_Achr11G02660_001, GSMUA_Achr11G03190_001, GSMUA_Achr11G03480_001, GSMUA_Achr11G07370_001, GSMUA_Achr11G07830_001, GSMUA_Achr11G07900_001, GSMUA_Achr11G08460_001, GSMUA_Achr11G09560_001, GSMUA_Achr11G10700_001, GSMUA_Achr11G12360_001, GSMUA_Achr11G19660_001, GSMUA_Achr11G19670_001, GSMUA_Achr11G20410_001, GSMUA_Achr11G22050_001, GSMUA_Achr11G23830_001, GSMUA_Achr11G24050_001, GSMUA_Achr1G00560_001, GSMUA_Achr1G00790_001, GSMUA_Achr1G01110_001, GSMUA_Achr1G02670_001,
GSMUA_Achr1G02680_001, GSMUA_Achr1G03670_001, GSMUA_Achr1G05370_001, GSMUA_Achr1G05560_001, GSMUA_Achr1G06160_001, GSMUA_Achr1G07000_001, GSMUA_Achr1G08230_001, GSMUA_Achr1G09760_001, GSMUA_Achr1G11060_001, GSMUA_Achr1G14990_001, GSMUA_Achr1G16360_001, GSMUA_Achr1G16520_001, GSMUA_Achr1G16570_001, GSMUA_Achr1G16572_001, GSMUA_Achr1G17660_001, GSMUA_Achr1G17670_001, GSMUA_Achr1G18270_001, GSMUA_Achr1G18420_001, GSMUA_Achr1G18690_001, GSMUA_Achr1G19220_001, GSMUA_Achr1G20190_001, GSMUA_Achr1G21180_001, GSMUA_Achr1G21910_001, GSMUA_Achr1G22340_001, GSMUA_Achr1G23030_001,
GSMUA_Achr1G23140_001, GSMUA_Achr1G23420_001, GSMUA_Achr1G25080_001, GSMUA_Achr2G00660_001, GSMUA_Achr2G01320_001, GSMUA_Achr2G01600_001, GSMUA_Achr2G03660_001, GSMUA_Achr2G05810_001, GSMUA_Achr2G06320_001, GSMUA_Achr2G06630_001, GSMUA_Achr2G06740_001, GSMUA_Achr2G08020_001, GSMUA_Achr2G08840_001, GSMUA_Achr2G09080_001, GSMUA_Achr2G12430_001, GSMUA_Achr2G13560_001, GSMUA_Achr2G14050_001, GSMUA_Achr2G15440_001, GSMUA_Achr2G15450_001, GSMUA_Achr2G22480_001, GSMUA_Achr2G23180_001, GSMUA_Achr2G23210_001, GSMUA_Achr3G00700_001, GSMUA_Achr3G01440_001, GSMUA_Achr3G01630_001,
GSMUA_Achr3G02880_001, GSMUA_Achr3G03810_001, GSMUA_Achr3G04610_001, GSMUA_Achr3G05370_001, GSMUA_Achr3G07890_001, GSMUA_Achr3G08700_001, GSMUA_Achr3G09340_001, GSMUA_Achr3G09630_001, GSMUA_Achr3G11030_001, GSMUA_Achr3G11480_001, GSMUA_Achr3G12980_001, GSMUA_Achr3G13230_001, GSMUA_Achr3G13270_001, GSMUA_Achr3G13300_001, GSMUA_Achr3G16990_001, GSMUA_Achr3G18930_001, GSMUA_Achr3G20160_001, GSMUA_Achr3G21040_001, GSMUA_Achr3G21050_001, GSMUA_Achr3G21880_001, GSMUA_Achr3G23460_001, GSMUA_Achr3G23530_001, GSMUA_Achr3G23860_001, GSMUA_Achr3G24610_001, GSMUA_Achr3G24950_001,
GSMUA_Achr3G25830_001, GSMUA_Achr3G25900_001, GSMUA_Achr3G26520_001, GSMUA_Achr3G26890_001, GSMUA_Achr3G31220_001, GSMUA_Achr3G31250_001, GSMUA_Achr3G31270_001, GSMUA_Achr3G31290_001, GSMUA_Achr3G32510_001, GSMUA_Achr4G00260_001, GSMUA_Achr4G01052_001, GSMUA_Achr4G01060_001, GSMUA_Achr4G01130_001, GSMUA_Achr4G02490_001, GSMUA_Achr4G02500_001, GSMUA_Achr4G03010_001, GSMUA_Achr4G06250_001, GSMUA_Achr4G06300_001, GSMUA_Achr4G07080_001, GSMUA_Achr4G07380_001, GSMUA_Achr4G08600_001, GSMUA_Achr4G11470_001, GSMUA_Achr4G13260_001, GSMUA_Achr4G14940_001, GSMUA_Achr4G16570_001,
GSMUA_Achr4G21540_001, GSMUA_Achr4G23500_001, GSMUA_Achr4G26380_001, GSMUA_Achr4G26390_001, GSMUA_Achr4G28900_001, GSMUA_Achr4G30100_001, GSMUA_Achr4G30180_001, GSMUA_Achr4G30570_001, GSMUA_Achr4G30920_001, GSMUA_Achr4G32340_001, GSMUA_Achr4G32890_001, GSMUA_Achr4G33150_001, GSMUA_Achr5G00250_001, GSMUA_Achr5G00280_001, GSMUA_Achr5G01230_001, GSMUA_Achr5G01500_001, GSMUA_Achr5G02270_001, GSMUA_Achr5G03630_001, GSMUA_Achr5G03640_001, GSMUA_Achr5G03820_001, GSMUA_Achr5G09300_001, GSMUA_Achr5G11060_001, GSMUA_Achr5G11420_001, GSMUA_Achr5G11540_001, GSMUA_Achr5G12460_001,
GSMUA_Achr5G12470_001, GSMUA_Achr5G12660_001, GSMUA_Achr5G13230_001, GSMUA_Achr5G13740_001, GSMUA_Achr5G14130_001, GSMUA_Achr5G16780_001, GSMUA_Achr5G16820_001, GSMUA_Achr5G17550_001, GSMUA_Achr5G18010_001, GSMUA_Achr5G18910_001, GSMUA_Achr5G18950_001, GSMUA_Achr5G19960_001, GSMUA_Achr5G20090_001, GSMUA_Achr5G20660_001, GSMUA_Achr5G21380_001, GSMUA_Achr5G23180_001, GSMUA_Achr5G24970_001, GSMUA_Achr5G25960_001, GSMUA_Achr5G26180_001, GSMUA_Achr5G27992_001, GSMUA_Achr5G28430_001, GSMUA_Achr5G28550_001, GSMUA_Achr5G29090_001, GSMUA_Achr6G00680_001, GSMUA_Achr6G02840_001,
GSMUA_Achr6G04380_001, GSMUA_Achr6G04770_001, GSMUA_Achr6G05700_001, GSMUA_Achr6G06540_001, GSMUA_Achr6G07250_001, GSMUA_Achr6G08220_001, GSMUA_Achr6G08710_001, GSMUA_Achr6G09540_001, GSMUA_Achr6G10580_001, GSMUA_Achr6G11610_001, GSMUA_Achr6G15370_001, GSMUA_Achr6G17930_001, GSMUA_Achr6G18650_001, GSMUA_Achr6G18950_001, GSMUA_Achr6G19510_001, GSMUA_Achr6G23900_001, GSMUA_Achr6G24170_001, GSMUA_Achr6G24530_001, GSMUA_Achr6G24720_001, GSMUA_Achr6G25300_001, GSMUA_Achr6G25720_001, GSMUA_Achr6G25900_001, GSMUA_Achr6G27000_001, GSMUA_Achr6G27850_001, GSMUA_Achr6G28650_001,
GSMUA_Achr6G28950_001, GSMUA_Achr6G29810_001, GSMUA_Achr6G32290_001, GSMUA_Achr6G33100_001, GSMUA_Achr6G34100_001, GSMUA_Achr6G34310_001, GSMUA_Achr6G35680_001, GSMUA_Achr6G35760_001, GSMUA_Achr6G35770_001, GSMUA_Achr6G35780_001, GSMUA_Achr6G36180_001, GSMUA_Achr6G36330_001, GSMUA_Achr6G36440_001, GSMUA_Achr7G00920_001, GSMUA_Achr7G01430_001, GSMUA_Achr7G05080_001, GSMUA_Achr7G05320_001, GSMUA_Achr7G07190_001, GSMUA_Achr7G12200_001, GSMUA_Achr7G13450_001, GSMUA_Achr7G15140_001, GSMUA_Achr7G15260_001, GSMUA_Achr7G15270_001, GSMUA_Achr7G16520_001, GSMUA_Achr7G19200_001,
GSMUA_Achr7G19430_001, GSMUA_Achr7G19910_001, GSMUA_Achr7G21450_001, GSMUA_Achr7G21462_001, GSMUA_Achr7G24220_001, GSMUA_Achr7G24230_001, GSMUA_Achr7G24690_001, GSMUA_Achr7G25360_001, GSMUA_Achr8G01030_001, GSMUA_Achr8G01300_001, GSMUA_Achr8G01460_001, GSMUA_Achr8G01650_001, GSMUA_Achr8G02880_001, GSMUA_Achr8G04260_001, GSMUA_Achr8G05950_001, GSMUA_Achr8G06140_001, GSMUA_Achr8G06330_001, GSMUA_Achr8G06880_001, GSMUA_Achr8G07180_001, GSMUA_Achr8G07630_001, GSMUA_Achr8G07740_001, GSMUA_Achr8G08540_001, GSMUA_Achr8G09240_001, GSMUA_Achr8G11850_001, GSMUA_Achr8G12030_001,
GSMUA_Achr8G15420_001, GSMUA_Achr8G18230_001, GSMUA_Achr8G18680_001, GSMUA_Achr8G19370_001, GSMUA_Achr8G19650_001, GSMUA_Achr8G21720_001, GSMUA_Achr8G22040_001, GSMUA_Achr8G22050_001, GSMUA_Achr8G22950_001, GSMUA_Achr8G23960_001, GSMUA_Achr8G24360_001, GSMUA_Achr8G24710_001, GSMUA_Achr8G25300_001, GSMUA_Achr8G25960_001, GSMUA_Achr8G27090_001, GSMUA_Achr8G28860_001, GSMUA_Achr8G29940_001, GSMUA_Achr8G31610_001, GSMUA_Achr8G32000_001, GSMUA_Achr8G32500_001, GSMUA_Achr9G01190_001, GSMUA_Achr9G01400_001, GSMUA_Achr9G01880_001, GSMUA_Achr9G02840_001, GSMUA_Achr9G03200_001,
GSMUA_Achr9G04280_001, GSMUA_Achr9G07070_001, GSMUA_Achr9G07600_001, GSMUA_Achr9G08040_001, GSMUA_Achr9G08580_001, GSMUA_Achr9G10320_001, GSMUA_Achr9G12530_001, GSMUA_Achr9G12550_001, GSMUA_Achr9G12870_001, GSMUA_Achr9G14210_001, GSMUA_Achr9G14610_001, GSMUA_Achr9G14630_001, GSMUA_Achr9G15950_001, GSMUA_Achr9G16240_001, GSMUA_Achr9G16760_001, GSMUA_Achr9G18410_001, GSMUA_Achr9G19290_001, GSMUA_Achr9G19890_001, GSMUA_Achr9G20110_001, GSMUA_Achr9G20940_001, GSMUA_Achr9G20950_001, GSMUA_Achr9G21440_001, GSMUA_Achr9G21730_001, GSMUA_Achr9G21750_001, GSMUA_Achr9G23750_001,
GSMUA_Achr9G23920_001, GSMUA_Achr9G24390_001, GSMUA_Achr9G24910_001, GSMUA_Achr9G26570_001, GSMUA_Achr9G26640_001, GSMUA_Achr9G29190_001, GSMUA_Achr9G29350_001, GSMUA_AchrUn_randomG00950_001, GSMUA_AchrUn_randomG05090_001, GSMUA_AchrUn_randomG06410_001, GSMUA_AchrUn_randomG06420_001, GSMUA_AchrUn_randomG07490_001, GSMUA_AchrUn_randomG07940_001, GSMUA_AchrUn_randomG09430_001, GSMUA_AchrUn_randomG09500_001, GSMUA_AchrUn_randomG11300_001, GSMUA_AchrUn_randomG13100_001, GSMUA_AchrUn_randomG13780_001, GSMUA_AchrUn_randomG13970_001, GSMUA_AchrUn_randomG14580_001, GSMUA_AchrUn_randomG15070_001, GSMUA_AchrUn_randomG17610_001, GSMUA_AchrUn_randomG17870_001, GSMUA_AchrUn_randomG18450_001, GSMUA_AchrUn_randomG21102_001,
GSMUA_AchrUn_randomG21480_001, GSMUA_AchrUn_randomG23160_001, GSMUA_AchrUn_randomG23690_001, GSMUA_AchrUn_randomG24910_001, GSMUA_AchrUn_randomG25660_001
